EMBL GEMs Actinopolymorpha singaporensis DSM 22024: Valine, leucine and isoleucine degradation
Organism: Actinopolymorpha singaporensis DSM 22024
5 reactions and 2 genes.
The model file names no subsystems; reactions are grouped by the subsystem or pathway that their identifiers have in BiGG, VMH, KEGG or MetaCyc, so a group may be only a fragment of its pathway.

1. 3-hydroxyacyl-CoA dehydratase (3-hydroxyisobutyryl-CoA) (mitochondria) (ECOAH12), EC 4.2.1.17
   H2O + 2-Methylprop-2-enoyl-CoA => (S)-3-Hydroxyisobutyryl-CoA  (cytosol)

2. 2 Methylprop 2 enoyl CoA  2 Methylbut 2 enoyl CoA (ECOAH9ir), EC 4.2.1.17
   H2O + Trans-2-Methylbut-2-enoyl-CoA <=> (S)-3-Hydroxy-2-methylbutyryl-CoA  (cytosol)
   Genes: WP_092654077.1

3. 3 hydroxyacyl CoA dehydrogenase  2 Methylacetoacetyl CoA (HACD9), EC 1.1.1.35
   NAD+ + (S)-3-Hydroxy-2-methylbutyryl-CoA <=> H+ + NADH + 2-Methyl-3-acetoacetyl-CoA  (cytosol)

4. 2-Methylacetyl-CoA thiolase (MACCOAT), EC 2.3.1.9
   CoA + 2-Methyl-3-acetoacetyl-CoA => Acetyl-CoA + Propanoyl-CoA  (cytosol)
   Genes: WP_092658468.1

5. 2-oxoisovalerate dehydrogenase (acylating; 3-methyl-2-oxopentanoate) (OIVD3), EC 1.2.1.25
   (S)-3-Methyl-2-oxopentanoate + CoA + NAD+ => CO2 + NADH + 2-Methylbutanoyl-CoA  (cytosol)

Genes: WP_092654077.1, WP_092658468.1